MapMan bin: RNA biosynthesis > transcriptional regulation > MYB  transcription factor superfamily > transcription factor (GARP)
Species: Calamus simplicifolius
Database: MapMan bin assignment (PLAZA 5.0)
Identifier: 15.5.2.3
Parent bin: RNA biosynthesis > transcriptional regulation > MYB  transcription factor superfamily

Genes assigned to this bin (62):
CALSI_Maker00002010, CALSI_Maker00002225, CALSI_Maker00003091, CALSI_Maker00003160, CALSI_Maker00003257, CALSI_Maker00005124, CALSI_Maker00006024, CALSI_Maker00006104, CALSI_Maker00009952, CALSI_Maker00010359, CALSI_Maker00011209, CALSI_Maker00011444, CALSI_Maker00011916, CALSI_Maker00012671, CALSI_Maker00013252, CALSI_Maker00013437, CALSI_Maker00014067, CALSI_Maker00015402, CALSI_Maker00015626, CALSI_Maker00017173, CALSI_Maker00019045, CALSI_Maker00019191, CALSI_Maker00020031, CALSI_Maker00020124, CALSI_Maker00021134,
CALSI_Maker00021920, CALSI_Maker00022075, CALSI_Maker00024966, CALSI_Maker00025089, CALSI_Maker00026877, CALSI_Maker00027003, CALSI_Maker00027513, CALSI_Maker00027770, CALSI_Maker00027789, CALSI_Maker00029853, CALSI_Maker00029928, CALSI_Maker00031359, CALSI_Maker00031584, CALSI_Maker00031743, CALSI_Maker00031832, CALSI_Maker00033132, CALSI_Maker00033724, CALSI_Maker00034608, CALSI_Maker00034622, CALSI_Maker00036389, CALSI_Maker00036755, CALSI_Maker00036792, CALSI_Maker00038798, CALSI_Maker00040254, CALSI_Maker00040260,
CALSI_Maker00040829, CALSI_Maker00040841, CALSI_Maker00041096, CALSI_Maker00042262, CALSI_Maker00042339, CALSI_Maker00043569, CALSI_Maker00044927, CALSI_Maker00047565, CALSI_Maker00047849, CALSI_Maker00049112, CALSI_Maker00050961, CALSI_Maker00051120
